Pathway: Citrate cycle (TCA cycle) - Solea solea (common sole)
KEGG pathway ssoe00020
Organism: Solea solea (common sole) (Eukaryotes > Animals > Fishes > other Teleostei)
Derived from the reference map by orthology, which does not show that the pathway is active here.
Class: Metabolism > Carbohydrate metabolism

## Citrate cycle (TCA cycle, Krebs cycle) (module M00009, complete in this genome)
1) Acetyl-CoA + Oxaloacetate <=> Citrate. Citrate + CoA <=> Acetyl-CoA + H2O + Oxaloacetate (R00351, EC 2.3.3.1). Catalysed by citrate synthase: cs (131468405).
2) Citrate <=> Isocitrate. Citrate <=> cis-Aconitate + H2O (R01325, EC 4.2.1.3). Catalysed by aconitate hydratase: aco2 (131448235), aco1 (131456429), 131475332. Then: Isocitrate <=> cis-Aconitate + H2O (R01900, EC 4.2.1.3). Catalysed by aconitate hydratase: aco2, aco1, 131475332. Alternatively: Citrate <=> Isocitrate (R01324, EC 4.2.1.3). Catalysed by aconitate hydratase: aco2, aco1, 131475332.
3) Isocitrate => 2-Oxoglutarate. Isocitrate + NADP+ <=> Oxalosuccinate + NADPH + H+ (R01899, EC 1.1.1.42). Catalysed by isocitrate dehydrogenase: idh1 (131455438), 131459870, idh2 (131469644). Then: Oxalosuccinate <=> 2-Oxoglutarate + CO2 (R00268, EC 1.1.1.42). Catalysed by isocitrate dehydrogenase: idh1, 131459870, idh2. Alternatively: Isocitrate + NADP+ <=> 2-Oxoglutarate + CO2 + NADPH + H+ (R00267, EC 1.1.1.42). Catalysed by isocitrate dehydrogenase: idh1, 131459870, idh2. Alternatively: Isocitrate + NAD+ <=> 2-Oxoglutarate + CO2 + NADH + H+ (R00709, EC 1.1.1.41). Catalysed by isocitrate dehydrogenase (NAD+): idh3b (131460884), 131468135, idh3g (131469279), idh3a (131470287).
4) 2-Oxoglutarate + Enzyme N6-(lipoyl)lysine => [Dihydrolipoyllysine-residue succinyltransferase] S-succinyldihydrolipoyllysine. 2-Oxoglutarate + Thiamin diphosphate <=> 3-Carboxy-1-hydroxypropyl-ThPP + CO2 (R00621, EC 1.2.4.2). Catalysed by 2-oxoglutarate dehydrogenase E1 component: 131446557, ogdha (131463591), ogdhl (131473874). Then: 3-Carboxy-1-hydroxypropyl-ThPP + Enzyme N6-(lipoyl)lysine <=> [Dihydrolipoyllysine-residue succinyltransferase] S-succinyldihydrolipoyllysine + Thiamin diphosphate (R03316, EC 1.2.4.2). Catalysed by 2-oxoglutarate dehydrogenase E1 component: 131446557, ogdha, ogdhl. Alternatively: 2-Oxoglutarate + Enzyme N6-(lipoyl)lysine <=> [Dihydrolipoyllysine-residue succinyltransferase] S-succinyldihydrolipoyllysine + CO2 (R01700, EC 1.2.4.2). Catalysed by 2-oxoglutarate dehydrogenase E1 component: 131446557, ogdha, ogdhl.
5) [Dihydrolipoyllysine-residue succinyltransferase] S-succinyldihydrolipoyllysine <=> Succinyl-CoA + Enzyme N6-(dihydrolipoyl)lysine. Succinyl-CoA + Enzyme N6-(dihydrolipoyl)lysine <=> CoA + [Dihydrolipoyllysine-residue succinyltransferase] S-succinyldihydrolipoyllysine (R02570, EC 2.3.1.61). Catalysed by 2-oxoglutarate dehydrogenase E2 component (dihydrolipoamide succinyltransferase): 131443759, dlst (131444615).
6) Enzyme N6-(dihydrolipoyl)lysine <=> Enzyme N6-(lipoyl)lysine. Enzyme N6-(dihydrolipoyl)lysine + NAD+ <=> Enzyme N6-(lipoyl)lysine + NADH + H+ (R07618, EC 1.8.1.4). Catalysed by dihydrolipoyl dehydrogenase: dldh (131470044).
7) Succinyl-CoA <=> Succinate. GTP + Succinate + CoA <=> GDP + Orthophosphate + Succinyl-CoA (R00432, EC 6.2.1.4). Catalysed by succinyl-CoA synthetase alpha subunit: suclg1 (131467617); succinyl-CoA synthetase beta subunit: sucla2 (131444151), suclg2 (131460550). Alternatively: ITP + Succinate + CoA <=> IDP + Orthophosphate + Succinyl-CoA (R00727, EC 6.2.1.4). Catalysed by succinyl-CoA synthetase alpha subunit: suclg1; succinyl-CoA synthetase beta subunit: sucla2, suclg2.
8) Succinate <=> Fumarate. Quinone + Succinate <=> Hydroquinone + Fumarate (R02164, EC 1.3.5.1). Catalysed by succinate dehydrogenase (ubiquinone) flavoprotein subunit: sdha (131471057); succinate dehydrogenase (ubiquinone) iron-sulfur subunit: sdhb (131460443), 131468164; succinate dehydrogenase (ubiquinone) cytochrome b560 subunit: sdhc (131472558); succinate dehydrogenase (ubiquinone) membrane anchor subunit: 131462581.
9) Fumarate <=> (S)-Malate. (S)-Malate <=> Fumarate + H2O (R01082, EC 4.2.1.2). Catalysed by fumarate hydratase, class II: 131465555, 131465556.
10) (S)-Malate <=> Oxaloacetate. (S)-Malate + NAD+ <=> Oxaloacetate + NADH + H+ (R00342, EC 1.1.1.37). Catalysed by malate dehydrogenase: 131467539, 131474248; malate dehydrogenase: mdh2 (131471779).

## Pyruvate oxidation, pyruvate => acetyl-CoA (module M00307, complete in this genome)
1) Pyruvate + Thiamin diphosphate => 2-(alpha-Hydroxyethyl)thiamine diphosphate. Pyruvate + Thiamin diphosphate <=> 2-(alpha-Hydroxyethyl)thiamine diphosphate + CO2 (R00014, EC 1.2.4.1). Catalysed by pyruvate dehydrogenase E1 component subunit alpha: 131458823, 131472730; pyruvate dehydrogenase E1 component subunit beta: pdhb (131461492).
2) 2-(alpha-Hydroxyethyl)thiamine diphosphate + Enzyme N6-(lipoyl)lysine <=> [Dihydrolipoyllysine-residue acetyltransferase] S-acetyldihydrolipoyllysine + Thiamin diphosphate (R03270, EC 1.2.4.1). Catalysed by pyruvate dehydrogenase E1 component subunit alpha: 131458823, 131472730; pyruvate dehydrogenase E1 component subunit beta: pdhb.
3) [Dihydrolipoyllysine-residue acetyltransferase] S-acetyldihydrolipoyllysine <=> Acetyl-CoA + Enzyme N6-(dihydrolipoyl)lysine. Acetyl-CoA + Enzyme N6-(dihydrolipoyl)lysine <=> CoA + [Dihydrolipoyllysine-residue acetyltransferase] S-acetyldihydrolipoyllysine (R02569, EC 2.3.1.12). Catalysed by pyruvate dehydrogenase E2 component (dihydrolipoyllysine-residue acetyltransferase): dlat (131458381).
  Alternative to steps 1-3: Pyruvate => Acetyl-CoA. Pyruvate + CoA + NAD+ <=> Acetyl-CoA + CO2 + NADH + H+ (R00209, EC 1.2.1.104). Catalysed by pyruvate dehydrogenase E1 component subunit alpha: 131458823, 131472730; pyruvate dehydrogenase E1 component subunit beta: pdhb; dihydrolipoyl dehydrogenase: dldh; pyruvate dehydrogenase E2 component (dihydrolipoyllysine-residue acetyltransferase): dlat.
4) Enzyme N6-(dihydrolipoyl)lysine <=> Enzyme N6-(lipoyl)lysine. Reaction R07618 (dldh), as in step 6 of module M00009.

## Further reactions
  Acetyl-CoA + Oxaloacetate <=> Citrate. ATP + Citrate + CoA <=> ADP + Orthophosphate + Acetyl-CoA + Oxaloacetate (R00352, EC 2.3.3.8). Catalysed by ATP citrate (pro-S)-lyase: aclyb (131448329), aclya (131475242).
  Oxaloacetate => Phosphoenolpyruvate. GTP + Oxaloacetate <=> GDP + Phosphoenolpyruvate + CO2 (R00431, EC 4.1.1.32). Catalysed by phosphoenolpyruvate carboxykinase (GTP): pck1 (131460497), pck2 (131467059).
  Oxaloacetate => Phosphoenolpyruvate. ITP + Oxaloacetate <=> IDP + Phosphoenolpyruvate + CO2 (R00726, EC 4.1.1.32). Catalysed by phosphoenolpyruvate carboxykinase (GTP): pck1, pck2.
  Pyruvate => Oxaloacetate. ATP + Pyruvate + HCO3- <=> ADP + Orthophosphate + Oxaloacetate (R00344, EC 6.4.1.1). Catalysed by pyruvate carboxylase: 131457184.

## Modules complete in this genome
  Citrate cycle, first carbon oxidation, oxaloacetate => 2-oxoglutarate (M00010)
  Citrate cycle, second carbon oxidation, 2-oxoglutarate => oxaloacetate (M00011)
  Gluconeogenesis, oxaloacetate => fructose-6P (M00003)
  Citrate cycle (TCA cycle, Krebs cycle) (M00009)
  Pyruvate oxidation, pyruvate => acetyl-CoA (M00307)
